Prupe.6G177200 targets
Prunus persica, PlantRegMap

Method: promoter motif matches that lie in conserved elements or pass the FunTFBS conservation filter

Targets with a functional binding site (FunTFBS) (19):
Prupe.3G235100, Prupe.4G104000, Prupe.3G035800, Prupe.4G146400, Prupe.2G301200, Prupe.7G153700, Prupe.6G054400, Prupe.2G265000, Prupe.6G159600, Prupe.1G112500, Prupe.1G320100, Prupe.7G015700, Prupe.7G243900, Prupe.5G031100, Prupe.4G146500, Prupe.6G293400, Prupe.1G089100, Prupe.2G301300, Prupe.5G234200

Targets with a motif in a conserved element (34):
Prupe.1G140600, Prupe.1G306300, Prupe.1G435400, Prupe.1G435500, Prupe.2G057300, Prupe.2G218000, Prupe.2G278100, Prupe.3G113800, Prupe.3G165100, Prupe.3G170600, Prupe.3G199600, Prupe.4G029900, Prupe.4G102300, Prupe.4G102400, Prupe.4G136500, Prupe.4G172100, Prupe.4G229700, Prupe.5G031700, Prupe.5G047200, Prupe.5G061800, Prupe.5G125700, Prupe.5G208800, Prupe.6G026300, Prupe.6G093900, Prupe.6G139700,
Prupe.6G177200, Prupe.6G267100, Prupe.6G329500, Prupe.6G333500, Prupe.7G038200, Prupe.7G041600, Prupe.7G166300, Prupe.8G026900, Prupe.8G247200
